Aminoacyl-tRNA synthetases in Methanobrevibacter ruminantium M1

Genome GCF_000024185.1 (Euryarchaeota); 20 of 26 orthologous groups present.

- AlaS, Alanyl-tRNA synthetase (COG0013; EC 6.1.1.7): MRU_RS02500 (WP_012955294.1, 910 aa)
- AsnS, Aspartyl/asparaginyl-tRNA synthetase (COG0017; EC 6.1.1.22): MRU_RS05100 (WP_012955815.1, 440 aa)
- ArgS, Arginyl-tRNA synthetase (COG0018; EC 6.1.1.19): MRU_RS10650 (WP_012956915.1, 573 aa)
- CysS, Cysteinyl-tRNA synthetase (COG0215; EC 6.1.1.16): MRU_RS07870 (WP_083777649.1, 486 aa)
- GatA, Asp-tRNAAsn/Glu-tRNAGln amidotransferase A subunit or related amidase (COG0154; EC 6.3.5.7): MRU_RS10900 (WP_048812540.1, 461 aa)
- GatB, Asp-tRNAAsn/Glu-tRNAGln amidotransferase B subunit (COG0064): MRU_RS10195 (WP_012956827.1, 451 aa)
- GRS1, Glycyl-tRNA synthetase (COG0423; EC 6.1.1.14): MRU_RS03310 (WP_012955453.1, 570 aa)
- HisS, Histidyl-tRNA synthetase (COG0124; EC 6.1.1.21): MRU_RS06245 (WP_012956047.1, 433 aa)
- IleS, Isoleucyl-tRNA synthetase (COG0060; EC 6.1.1.5): MRU_RS00640 (WP_012954934.1, 1143 aa)
- LeuS, Leucyl-tRNA synthetase (COG0495; EC 6.1.1.4): MRU_RS10440 (WP_012956875.1, 957 aa)
- LysS, Lysyl-tRNA synthetase (class I) (COG1384; EC 6.1.1.6): MRU_RS01295 (WP_012955050.1, 528 aa)
- MetG, Methionyl-tRNA synthetase (COG0143; EC 6.1.1.10): MRU_RS04835 (WP_012955761.1, 691 aa)
- PheS, Phenylalanyl-tRNA synthetase alpha subunit (COG0016; EC 6.1.1.20): MRU_RS07780 (WP_012956357.1, 515 aa)
- PheT, Phenylalanyl-tRNA synthetase beta subunit (COG0072; EC 6.1.1.20): MRU_RS07945 (WP_012956385.1, 551 aa)
- ProS, Prolyl-tRNA synthetase (COG0442; EC 6.1.1.15): MRU_RS04810 (WP_012955756.1, 468 aa)
- SerS, Seryl-tRNA synthetase (COG0172; EC 6.1.1.11): MRU_RS09745 (WP_012956745.1, 425 aa)
- TrpS, Tryptophanyl-tRNA synthetase (COG0180; EC 6.1.1.2): MRU_RS07470 (WP_012956293.1, 363 aa)
- TyrS, Tyrosyl-tRNA synthetase (COG0162; EC 6.1.1.1): MRU_RS03010 (WP_012955390.1, 321 aa)
- ThrS, Threonyl-tRNA synthetase (COG0441; EC 6.1.1.3): MRU_RS10710 (WP_012956927.1, 608 aa)
- ValS, Valyl-tRNA synthetase (COG0525; EC 6.1.1.9): MRU_RS07935 (WP_048812479.1, 920 aa)
Not found in this genome: AspS (COG0173), GatC (COG0721), GlyS (COG0751), GlyQ (COG0752), LysU (COG1190), SepRS (COG2024)
